Organism: Micromonospora pisi. Proteins placed by automatic annotation (unreviewed entries).

Sub-pathway: (S)-dihydroorotate from bicarbonate
Step 1 of 3: carbamoyl-phosphate synthase (glutamine-hydrolyzing) (EC 6.3.5.5); glutaminase (EC 3.5.1.2). Genes: carA (BDK92_6086, A0A495JTI7)
  hydrogencarbonate + L-glutamine + 2 ATP + H2O = carbamoyl phosphate + L-glutamate + 2 ADP + phosphate + 2 H(+) [RHEA:18633]
  L-glutamine + H2O = L-glutamate + NH4(+) [RHEA:15889]
Step 1 of 3: carbamoyl-phosphate synthase (glutamine-hydrolyzing) (EC 6.3.5.5); carbamoyl-phosphate synthase (ammonia) (EC 6.3.4.16). Genes: carB (BDK92_6087, A0A495JSV1)
  hydrogencarbonate + L-glutamine + 2 ATP + H2O = carbamoyl phosphate + L-glutamate + 2 ADP + phosphate + 2 H(+) [RHEA:18633]
  hydrogencarbonate + NH4(+) + 2 ATP = carbamoyl phosphate + 2 ADP + phosphate + 2 H(+) [RHEA:18029]
Step 2 of 3: aspartate carbamoyltransferase (EC 2.1.3.2). Genes: pyrB (BDK92_6084, A0A495JTN3)
  carbamoyl phosphate + L-aspartate = N-carbamoyl-L-aspartate + phosphate + H(+) [RHEA:20013]
Step 3 of 3: dihydroorotase (EC 3.5.2.3). Genes: pyrC (BDK92_6085, A0A495JRU7)
  (S)-dihydroorotate + H2O = N-carbamoyl-L-aspartate + H(+) [RHEA:24296]

Sub-pathway: orotate from (S)-dihydroorotate (quinone route)
Step 1 of 1: dihydroorotate dehydrogenase (quinone) (EC 1.3.5.2). Genes: pyrD (BDK92_6088, A0A495JRS2)
  (S)-dihydroorotate + a quinone = orotate + a quinol [RHEA:30187]

Sub-pathway: UMP from orotate
Step 1 of 2: orotate phosphoribosyltransferase (EC 2.4.2.10). Genes: pyrE (BDK92_3447, A0A495JJ64), pyrE (BDK92_5874, A0A495JR66)
  orotidine 5'-phosphate + diphosphate = orotate + 5-phospho-alpha-D-ribose 1-diphosphate [RHEA:10380]
Step 2 of 2: orotidine-5'-phosphate decarboxylase (EC 4.1.1.23). Genes: pyrF (BDK92_6090, A0A495JT29)
  orotidine 5'-phosphate + H(+) = UMP + CO2 [RHEA:11596]

Pathway: UMP biosynthesis via de novo pathway (pyrimidine metabolism) in Micromonospora pisi.
